# Base excision repair - Dermabacter vaginalis
KEGG pathway dva03410
Organism: Dermabacter vaginalis (Prokaryotes > Bacteria > Actinomycetota > Dermabacter)
Derived from the reference map by orthology, which does not show that the pathway is active here.
Only part of this genome's gene assignments is listed here.
Class: Genetic Information Processing > Replication and repair

## Genes
  DAD186_15560: exodeoxyribonuclease III (xth) [K01142; EC 3.1.11.2]
  DAD186_18740: exodeoxyribonuclease III (xth) [K01142; EC 3.1.11.2]
  DAD186_09570: DNA-3-methyladenine glycosylase I [K01246; EC 3.2.2.20]
  DAD186_13170: DNA ligase, NAD-dependent [K01972; EC 6.5.1.2]
  DAD186_11600: DNA polymerase I [K02335; EC 2.7.7.7]
  DAD186_08770: A/G-specific adenine glycosylase [K03575; EC 3.2.2.31]
  DAD186_02870: uracil-DNA glycosylase [K03648; EC 3.2.2.27]
  DAD186_07760: DNA-(apurinic or apyrimidinic site) lyase [K05522; EC 3.2.2.-, 4.2.99.18]
  DAD186_12690: formamidopyrimidine-DNA glycosylase [K10563; EC 3.2.2.23, 4.2.99.18]
  DAD186_18920: endonuclease III [K10773; EC 3.2.2.-, 4.2.99.18]
